Organism: Variovorax guangxiensis. Proteins placed by automatic annotation (unreviewed entries).

Sub-pathway: (S)-allantoin from urate
Step 3 of 3: 2-oxo-4-hydroxy-4-carboxy-5-ureidoimidazoline decarboxylase (EC 4.1.1.97). Genes: GGD71_005508 (A0A840FV85)
  5-hydroxy-2-oxo-4-ureido-2,5-dihydro-1H-imidazole-5-carboxylate + H(+) = (S)-allantoin + CO2 [RHEA:26301]

Not placed at a step:
Other members. Genes: uraD (EAH82_19980, A0A502DES5), GGD71_005375 (A0A840FYW3)

Pathway: urate degradation (purine metabolism) in Variovorax guangxiensis.
